L-valine biosynthesis in Corynebacterium auriscanis

Class: Amino-acid biosynthesis. Proteins placed by automatic annotation (unreviewed entries).

Sub-pathway: L-valine from pyruvate
Step 1 of 4: acetolactate synthase (EC 2.2.1.6). Genes: MA47_08695 (A0A0A2DGJ7), MA47_08690 (A0A0A2DK63)
  2 pyruvate + H(+) = (2S)-2-acetolactate + CO2 [RHEA:25249]
Step 3 of 4: dihydroxy-acid dehydratase (EC 4.2.1.9). Genes: ilvD (MA47_08675, A0A0A2DGI8)
  (2R,3R)-2,3-dihydroxy-3-methylpentanoate = (S)-3-methyl-2-oxopentanoate + H2O [RHEA:27694]
  (2R)-2,3-dihydroxy-3-methylbutanoate = 3-methyl-2-oxobutanoate + H2O [RHEA:24809]
